Isopentenyl diphosphate biosynthesis via mevalonate pathway in Streptococcus acidominimus

Class: Isoprenoid biosynthesis. Proteins placed by automatic annotation (unreviewed entries).

Other members. Genes: BU200_04550 (A0A1Q8EDU9), BU200_04560 (A0A1Q8EE02)
